One subsystem of EMBL GEMs Chthonomonas calidirosea T49, a genome-scale metabolic model of Chthonomonas calidirosea T49: 3 reactions and 1 gene.
The model file names no subsystems; reactions are grouped by the subsystem or pathway that their identifiers have in BiGG, VMH, KEGG or MetaCyc, so a group may be only a fragment of its pathway.

reaction | equation | compartment | EC | gene rule | PMID
Quinon:iron(III) oxidoreductase | 2 Fe3+ [extracellular space] + Ubiquinol [cytosol] → 2 Fe2+ [extracellular space] + 2 H+ [extracellular space] + Ubiquinone [cytosol] | several | - | - | -
Flavodoxin : nadp reductase | 2 Flavodoxin reduced + H+ + NADH + 2 NADP+ ⇌ 2 Flavodoxin semi oxidized + NAD+ + 2 NADPH | cytosol | - | - | -
NADH dehydrogenase | 3 H+ [cytosol] + NADH [cytosol] + Ubiquinone [cytosol] → NAD+ [cytosol] + 2 H+ [extracellular space] + Ubiquinol [cytosol] | several | - | WP_016483114.1 | -

Subsystem: Energy Metabolism